AMP biosynthesis via salvage pathway in Sediminicola luteus

Class: Purine metabolism. Proteins placed by automatic annotation (unreviewed entries).

Sub-pathway: AMP from ADP
Step 1 of 1: adenylate kinase (EC 2.7.4.3). Genes: adk (B7P33_09790, A0A2A4G805)
  AMP + ATP = 2 ADP [RHEA:12973]

Sub-pathway: AMP from adenine
Step 1 of 1: adenine phosphoribosyltransferase (EC 2.4.2.7). Genes: apt (B7P33_08650, A0A2A4G8N7)
  AMP + diphosphate = 5-phospho-alpha-D-ribose 1-diphosphate + adenine [RHEA:16609]
